A KEGG organism pathway
Organism: Acetobacter orientalis (Prokaryotes > Bacteria > Alphaproteobacteria > Acetobacter)
Genes are placed on KEGG's reference pathway by orthology. The organism may not use every step.

## Interactions and regulation (reference wiring, genes placed by orthology)
  Key: -> activation, -| inhibition, => induced expression, =| repressed expression, --- binding, -+- dissociation, ..> indirect effect, -/- lost interaction, ... state change.
  AcetOri_orf00474 [dnaA] => AcetOri_orf01668 [dnaB]/AcetOri_orf04425 [dnaB]
  AcetOri_orf01030 [lon] -| AcetOri_orf00011 [ccrM]
  the complex of AcetOri_orf01033 [clpP]/AcetOri_orf01794 [clpP] + AcetOri_orf01032 [clpX] -| AcetOri_orf00908 [ctrA]/AcetOri_orf02923 [ctrA]
  AcetOri_orf00908 [ctrA]/AcetOri_orf02923 [ctrA] => AcetOri_orf04688 [ftsQ]; AcetOri_orf04686 [ftsZ]; AcetOri_orf04687 [ftsA]; AcetOri_orf04696 [ftsW]; AcetOri_orf04695 [murG]; AcetOri_orf00011 [ccrM]

## Genes
  AcetOri_orf01030: endopeptidase La [K01338; EC 3.4.21.53]
  AcetOri_orf01033: ATP-dependent Clp protease proteolytic subunit [K01358; EC 3.4.21.92]
  AcetOri_orf01794: ATP-dependent Clp protease proteolytic subunit [K01358; EC 3.4.21.92]
  AcetOri_orf00474: chromosomal replication initiation protein DnaA [K02313]
  AcetOri_orf01668: replicative DNA helicase [K02314; EC 5.6.2.3]
  AcetOri_orf04425: replicative DNA helicase [K02314; EC 5.6.2.3]
  AcetOri_orf04695: UDP-N-acetylglucosamine--N-acetylmuramyl-(pentapeptide) pyrophosphoryl-undecaprenol N-acetylglucosamine transferase [K02563; EC 2.4.1.227]
  AcetOri_orf04686: cell division protein FtsZ [K03531]
  AcetOri_orf01032: ATP-dependent Clp protease ATP-binding subunit ClpX [K03544]
  AcetOri_orf04696: cell division protein FtsW [K03588; EC 2.4.99.28]
  AcetOri_orf04688: cell division protein FtsQ [K03589]
  AcetOri_orf04687: cell division protein FtsA [K03590]
  AcetOri_orf01732: zinc metallopeptidase [K11749; EC 3.4.24.-]
  AcetOri_orf00011: DNA modification methylase [K13581; EC 2.1.1.72]
  AcetOri_orf00908: DNA-binding response regulator [K13584]
  AcetOri_orf02923: two component transcriptional regulator CtrA [K13584]

The pathway described above: Cell cycle - Caulobacter - Acetobacter orientalis
KEGG pathway aot04112
Class: Cellular Processes > Cell growth and death
